Organism: Streptomyces armeniacus. Proteins placed by automatic annotation (unreviewed entries).

Other members. Genes: pafA (DVA86_05615, A0A345XKP4)

Pathway: protein pupylation (protein modification) in Streptomyces armeniacus.
